One subsystem of Gut microbiome atlas model msp_0224, a genome-scale metabolic model of Prevotella copri 2 (metagenomic species pangenome msp_0224): 9 reactions.
The model file names no subsystems; reactions are grouped by the subsystem or pathway that their identifiers have in BiGG, VMH, KEGG or MetaCyc, so a group may be only a fragment of its pathway.

1. Butanoyl-CoA:oxygen 2-oxidoreductase, EC 1.3.3.6, 1.3.99.2, 1.3.99.3, 1.3.99.-
   Crotonyl-CoA + FADH2 => FAD + Butyryl-CoA  (cytosol)

2. Palmitoyl-CoA:oxygen 2-oxidoreductase, EC 1.3.3.6, 1.3.99.3, 1.3.99.13, 1.3.99.-
   FADH2 + (2E)-Hexadecenoyl-CoA => FAD + Palmitoyl-CoA  (cytosol)

3. Octanoyl-CoA:oxygen 2-oxidoreductase, EC 1.3.3.6, 1.3.99.3, 1.3.99.13, 1.3.99.-
   FADH2 + (2E)-Octenoyl-CoA => FAD + Octanoyl-CoA  (cytosol)

4. Lauroyl-CoA:(acceptor) 2,3-oxidoreductase, EC 1.3.3.6, 1.3.99.3, 1.3.99.13, 1.3.99.-
   FADH2 + (2E)-Dodecenoyl-CoA => FAD + Lauroyl-CoA  (cytosol)

5. Tetradecanoyl-CoA:(acceptor) 2,3-oxidoreductase, EC 1.3.3.6, 1.3.99.3, 1.3.99.13, 1.3.99.-
   FADH2 + (2E)-Tetradecenoyl-CoA => FAD + Myristoyl-CoA  (cytosol)

6. Hexanoyl-CoA:(acceptor) 2,3-oxidoreductase, EC 1.3.3.6, 1.3.99.2, 1.3.99.3, 1.3.99.13, 1.3.99.-
   FADH2 + (2E)-Hexenoyl-CoA => FAD + Hexanoyl-CoA  (cytosol)

7. Decanoyl-CoA:(acceptor) 2,3-oxidoreductase, EC 1.3.3.6, 1.3.99.3, 1.3.99.13, 1.3.99.-
   FADH2 + (2E)-Decenoyl-CoA => FAD + Decanoyl-CoA  (cytosol)

8. primary_alcohol:NAD+ oxidoreductase, EC 1.1.1.1, 1.1.1.71
   NADH + H+ + RCHO => NAD + 1-Alcohol  (cytosol)

9. Rubredoxin:NAD+ oxidoreductase, EC 1.18.1.1, 1.18.1.4
   NAD + Reduced rubredoxin <=> NADH + H+ + Oxidized rubredoxin  (cytosol)

Subsystem: Fatty Acid Degradation